Path2Models BMID000000142228: Purine metabolism
Organism: Gordonia sp. KTR9
81 reactions and 72 genes.
The model assigns no subsystems; reactions are grouped by the KEGG pathway of their KEGG reaction, so a group may be only a fragment of its pathway. Arrows are two-way because the pipeline did not curate directions.

- pyruvate + ATP ⇌ H(+) + ADP + phosphoenolpyruvate in the intracellular. ATP:pyruvate 2-O-phosphotransferase (EC 2.7.1.40), encoded by KTR9_2558 or KTR9_2937 or KTR9_3150 or KTR9_1985 or KTR9_1562 or KTR9_4153.
- H(+) + pyruvate + GTP ⇌ H(+) + GDP(2-) + phosphoenolpyruvate in the intracellular. GTP:pyruvate 2-O-phosphotransferase (EC 2.7.1.40), encoded by KTR9_2558 or KTR9_2937 or KTR9_3150 or KTR9_1985.
- thioredoxin + GDP(2-) ⇌ thioredoxin disulfide + H2O + dGDP in the intracellular. 2'-Deoxyguanosine 5'-diphosphate:oxidized-thioredoxin 2'-oxidoreductase (EC 1.17.4.1), encoded by KTR9_3328 or KTR9_3329 or KTR9_4385.
- dGDP + ADP ⇌ ATP + dGMP(2-) in the intracellular. ATP:dGMP phosphotransferase (EC 2.7.4.12, 2.7.4.8), encoded by KTR9_2260.
- H2O + dGTP(3-) ⇌ H(+) + diphosphate(3-) + dGMP(2-) in the intracellular. 2'-Deoxyguanosine 5'-triphosphate diphosphohydrolase (EC 3.5.4.25, 3.6.1.-, 3.6.1.19, 3.6.1.23, 3.6.1.55, 3.6.1.56), encoded by KTR9_1475 or KTR9_1904.
- H2O + L-glutamine zwitterion + 5-phosphoribosyl diphosphate ⇌ diphosphate(3-) + 5-phosphonato-D-ribosylaminium(1-) + L-glutamate in the intracellular. 5-phosphoribosylamine:diphosphate phospho-alpha-D-ribosyltransferase (glutamate-amidating) (EC 2.4.2.14), encoded by KTR9_0846.
- H2O + 5'-xanthylate(2-) + ATP + L-glutamine zwitterion ⇌ 2 H(+) + diphosphate(3-) + GMP(3-) + AMP + L-glutamate in the intracellular. Xanthosine-5'-phosphate:L-glutamine amido-ligase (AMP-forming) (EC 6.3.4.1, 6.3.5.2), encoded by KTR9_1672.
- H2O + ATP + L-glutamine zwitterion + N(2)-formyl-N(1)-(5-phospho-D-ribosyl)glycinamide(2-) ⇌ H(+) + 2-(Formamido)-N1-(5-prime-phosphoribosyl)acetamidine + ADP + L-glutamate + phosphate in the intracellular. 5'-Phosphoribosylformylglycinamide:L-glutamine amido-ligase (ADP-forming) (EC 6.3.5.3), encoded by KTR9_0760 or KTR9_0761 or KTR9_0838.
- H(+) + ATP + 2-(Formamido)-N1-(5-prime-phosphoribosyl)acetamidine ⇌ H(+) + 5-amino-1-(5-phosphonato-D-ribosyl)imidazol-3-ium + ADP + phosphate in the intracellular. 2-(Formamido)-N1-(5-phosphoribosyl)acetamidine cyclo-ligase (ADP-forming) (EC 6.3.3.1), encoded by KTR9_0847.
- 2 H(+) + 5-carboxylatoamino-1-(5-O-phosphonato-D-ribosyl)imidazole(3-) + ADP + phosphate ⇌ ATP + 5-amino-1-(5-phosphonato-D-ribosyl)imidazol-3-ium + bicarbonate in the intracellular. 5-amino-1-(5-phospho-D-ribosyl)imidazole:carbon-dioxide ligase (ADP-forming) (EC 6.3.4.18), encoded by KTR9_1784.
- 2 H(+) + diphosphate(3-) + GMP(3-) + AMP ⇌ NH4(+) + 5'-xanthylate(2-) + ATP in the intracellular. Xanthosine-5'-phosphate:ammonia ligase (AMP-forming) (EC 6.3.4.1, 6.3.5.2), encoded by KTR9_1672.
- H2O + (S)-2-ureidoglycine ⇌ NH4(+) + (-)-ureidoglycolate in the intracellular. Ureidoglycine aminohydrolase (EC 3.5.3.-, 3.5.3.9), encoded by KTR9_1121.
- H(+) + H2O + 2'-deoxyadenosine ⇌ NH4(+) + 2'-deoxyinosine in the intracellular. Deoxyadenosine aminohydrolase (EC 3.5.4.17, 3.5.4.4), encoded by KTR9_1713.
- hypoxanthine + 2-deoxy-alpha-D-ribose 1-phosphate(2-) ⇌ phosphate + 2'-deoxyinosine in the intracellular. Deoxyinosine:orthophosphate ribosyltransferase (EC 2.4.2.1, 2.4.2.4), encoded by KTR9_1720.
- H(+) + H2O + adenosine ⇌ NH4(+) + inosine in the intracellular. Adenosine aminohydrolase (EC 3.5.4.4), encoded by KTR9_1713.
- hypoxanthine + alpha-D-ribose 1-phosphate(2-) ⇌ inosine + phosphate in the intracellular. inosine:phosphate alpha-D-ribosyltransferase (EC 2.4.2.1, 2.4.2.15, 2.4.2.44), encoded by KTR9_1720.
- 2 H(+) + urea + H2O ⇌ CO(2) + 2 NH4(+) in the intracellular. Urea amidohydrolase (EC 3.5.1.5), encoded by KTR9_2632 or KTR9_2633 or KTR9_2634.
- H(+) + 5-hydroxy-2-oxo-4-ureido-2,5-dihydro-1H-imidazole-5-carboxylate ⇌ CO(2) + Allantoin in the intracellular. 2-oxo-4-hydroxy-4-carboxy-5-ureidoimidazoline decarboxylase (EC 4.1.1.-, 4.1.1.n1), encoded by KTR9_1745.
- H2O + Allantoin ⇌ H(+) + allantoate in the intracellular. Allantoin amidohydrolase (EC 3.5.2.5), encoded by KTR9_1107.
- H(+) + NADH(2-) + 5'-xanthylate(2-) ⇌ IMP(2-) + H2O + NAD(+) in the intracellular. IMP:NAD+ oxidoreductase (EC 1.1.1.205), encoded by KTR9_1666 or KTR9_1667 or KTR9_2639.
- H(+) + IMP(2-) + L-aspartate(1-) + GTP ⇌ 2 H(+) + GDP(2-) + N(6)-(1,2-dicarboxylatoethyl)-AMP(4-) + phosphate in the intracellular. IMP:L-aspartate ligase (GDP-forming) (EC 6.3.4.4), encoded by KTR9_3980.
- AMP + fumarate(2-) ⇌ N(6)-(1,2-dicarboxylatoethyl)-AMP(4-) in the intracellular. N6-(1,2-dicarboxyethyl)AMP AMP-lyase (fumarate-forming) (EC 4.3.2.2), encoded by KTR9_0753.
- H(+) + GMP(3-) + ATP ⇌ GDP(2-) + ADP in the intracellular. ATP:GMP phosphotransferase (EC 2.7.4.8), encoded by KTR9_2260.
- A 3'-phosphopolynucleotide + phosphate ⇌ GDP(2-) + A 3'-phosphopolynucleotide in the intracellular. polyribonucleotide:phosphate guanylyltransferase (EC 2.7.7.8), encoded by KTR9_2087.
- A 3'-phosphopolynucleotide + phosphate ⇌ A 3'-phosphopolynucleotide + ADP in the intracellular. polyribonucleotide:phosphate adenylyltransferase (EC 2.7.7.8), encoded by KTR9_2087.
- ATP + A 3'-phosphopolynucleotide ⇌ diphosphate(3-) + A 3'-phosphopolynucleotide in the intracellular. ATP:polynucleotide adenylyltransferase (EC 2.7.7.19, 2.7.7.48, 2.7.7.6), encoded by KTR9_1011 or KTR9_1012 or KTR9_2261 or KTR9_3636.
- A 3'-phosphopolynucleotide + GTP ⇌ diphosphate(3-) + A 3'-phosphopolynucleotide in the intracellular. GTP:RNA guanylyltransferase (DNA-directed) (EC 2.7.7.48, 2.7.7.6), encoded by KTR9_1011 or KTR9_1012 or KTR9_2261 or KTR9_3636.
- diphosphate(3-) + DNA ⇌ dATP + DNA in the intracellular. Deoxyadenosine 5'-triphosphate:DNA deoxynucleotidyltransferase (DNA-directed) (EC 2.7.7.7), encoded by KTR9_0003 or KTR9_0355 or KTR9_0439 or KTR9_2767 or KTR9_2987 or KTR9_3041 or KTR9_3220.
- ATP + dADP ⇌ dATP + ADP in the intracellular. ATP:dADP phosphotransferase (EC 2.7.4.6), encoded by KTR9_1985 or KTR9_2558 or KTR9_2937 or KTR9_3150.
- pyruvate + dATP ⇌ H(+) + dADP + phosphoenolpyruvate in the intracellular. dATP:pyruvate 2-O-phosphotransferase (EC 2.7.1.40), encoded by KTR9_2558 or KTR9_2937 or KTR9_3150 or KTR9_1985.
- thioredoxin + ADP ⇌ thioredoxin disulfide + H2O + dADP in the intracellular. 2'-Deoxyadenosine 5'-diphosphate:oxidized-thioredoxin 2'-oxidoreductase (EC 1.17.4.1), encoded by KTR9_3328 or KTR9_3329 or KTR9_4385.
- dADP + ADP ⇌ ATP + dAMP in the intracellular. ATP:dAMP phosphotransferase (EC 2.7.4.11, 2.7.4.3), encoded by KTR9_3649.
- pyruvate + dGTP(3-) ⇌ H(+) + dGDP + phosphoenolpyruvate in the intracellular. dGTP:pyruvate 2-O-phosphotransferase (EC 2.7.1.40), encoded by KTR9_2558 or KTR9_2937 or KTR9_3150 or KTR9_1985.
- H(+) + ATP + dGDP ⇌ dGTP(3-) + ADP in the intracellular. ATP:dGDP phosphotransferase (EC 2.7.4.6), encoded by KTR9_1985 or KTR9_2558 or KTR9_2937 or KTR9_3150.
- diphosphate(3-) + DNA ⇌ dGTP(3-) + DNA in the intracellular. Deoxyguanosine 5'-triphosphate:DNA deoxynucleotidyltransferase (DNA-directed) (EC 2.7.7.7), encoded by KTR9_0003 or KTR9_0355 or KTR9_0439 or KTR9_2767 or KTR9_2987 or KTR9_3041 or KTR9_3220.
- H2O + dGTP(3-) ⇌ H(+) + triphosphate(4-) + 2'-deoxyguanosine in the intracellular. dGTP triphosphohydrolase (EC 3.1.5.1), encoded by KTR9_3141.
- guanine + 2-deoxy-alpha-D-ribose 1-phosphate(2-) ⇌ 2'-deoxyguanosine + phosphate in the intracellular. Deoxyguanosine:orthophosphate ribosyltransferase (EC 2.4.2.1, 2.4.2.4), encoded by KTR9_1720.
- adenine + 5-phosphoribosyl diphosphate ⇌ diphosphate(3-) + AMP in the intracellular. AMP:diphosphate phospho-D-ribosyltransferase (EC 2.4.2.7, 2.4.2.8), encoded by KTR9_2224.
- hypoxanthine + 5-phosphoribosyl diphosphate ⇌ diphosphate(3-) + IMP(2-) in the intracellular. IMP:diphosphate phospho-D-ribosyltransferase (EC 2.4.2.8), encoded by KTR9_3946.
- H2O + ITP(3-) ⇌ H(+) + diphosphate(3-) + IMP(2-) in the intracellular. Inosine 5'-triphosphate pyrophosphohydrolase (EC 3.6.1.-, 3.6.1.19, 3.6.1.8), encoded by KTR9_1475 or KTR9_1904.
- IMP(2-) + H2O ⇌ 5-formamido-1-(5-phospho-D-ribosyl)imidazole-4-carboxamide(2-) in the intracellular. IMP 1,2-hydrolase (decyclizing) (EC 2.1.2.3, 3.5.4.10), encoded by KTR9_1282.
- 10-formyltetrahydrofolate(2-) + 5-amino-1-(5-phospho-D-ribosyl)imidazole-4-carboxamide(2-) ⇌ 5-formamido-1-(5-phospho-D-ribosyl)imidazole-4-carboxamide(2-) + (6S)-5,6,7,8-tetrahydrofolate in the intracellular. 10-Formyltetrahydrofolate:5'-phosphoribosyl-5-amino-4-imidazolecarboxamide formyltransferase (EC 2.1.2.3), encoded by KTR9_1282 or KTR9_1281.
- ATP + 5-amino-1-(5-phospho-D-ribosyl)imidazole-4-carboxamide(2-) + formate ⇌ 5-formamido-1-(5-phospho-D-ribosyl)imidazole-4-carboxamide(2-) + ADP + phosphate in the intracellular. 5-formaminoimidazole-4-carboxamide-1-beta-D-ribofuranosyl 5'-monophosphate synthetase (EC 6.3.4.-), encoded by KTR9_1282.
- H(+) + N(2)-formyl-N(1)-(5-phospho-D-ribosyl)glycinamide(2-) + (6S)-5,6,7,8-tetrahydrofolate ⇌ 10-formyltetrahydrofolate(2-) + N(1)-(5-phospho-D-ribosyl)glycinamide(1-) in the intracellular. 10-Formyltetrahydrofolate:5'-phosphoribosylglycinamide formyltransferase (EC 2.1.2.2), encoded by KTR9_1281 or KTR9_1282.
- H(+) + N(1)-(5-phospho-D-ribosyl)glycinamide(1-) + ADP + phosphate ⇌ glycine + ATP + 5-phosphonato-D-ribosylaminium(1-) in the intracellular. 5-Phospho-D-ribosylamine:glycine ligase (ADP-forming) (EC 6.3.4.13), encoded by KTR9_0746.
- hypoxanthine + D-ribose 5-phosphate ⇌ IMP(2-) + H2O in the intracellular. 5'-Inosinate phosphoribohydrolase (EC 3.2.2.12), encoded by KTR9_3946.
- 9H-xanthine + 5-phosphoribosyl diphosphate ⇌ diphosphate(3-) + 5'-xanthylate(2-) in the intracellular. XMP:pyrophosphate phosphoribosyltransferase (EC 2.4.2.22, 2.4.2.8), encoded by KTR9_3946.
- guanine + 5-phosphoribosyl diphosphate ⇌ diphosphate(3-) + GMP(3-) in the intracellular. GMP:diphosphate 5-phospho-alpha-D-ribosyltransferase (EC 2.4.2.22, 2.4.2.7, 2.4.2.8), encoded by KTR9_3946 or KTR9_2224.
- H2O + GTP ⇌ H(+) + diphosphate(3-) + GMP(3-) in the intracellular. GTP diphosphohydrolase (diphosphate-forming) (EC 3.5.4.25, 3.6.1.19, 3.6.1.55, 3.6.1.8, 3.6.1.9), encoded by KTR9_1475 or KTR9_1904.
- H(+) + ATP + sulfate ⇌ diphosphate(3-) + adenosine 5'-phosphosulfate in the intracellular. ATP:sulfate adenylyltransferase (EC 2.7.7.4), encoded by KTR9_0833 or KTR9_0834 or KTR9_1485 or KTR9_1486 or KTR9_3165.
- H(+) + 3'-phosphoadenosine-5'-phosphosulfate + ADP ⇌ adenosine 5'-phosphosulfate + ATP in the intracellular. ATP:adenylylsulfate 3'-phosphotransferase (EC 2.7.1.25), encoded by KTR9_0834 or KTR9_1486 or KTR9_0835 or KTR9_1236.
- H(+) + diphosphate(3-) + 5'-xanthylate(2-) ⇌ XTP(3-) + H2O in the intracellular. XTP pyrophosphohydrolase (EC 3.6.1.-, 3.6.1.19), encoded by KTR9_1475 or KTR9_1904.
- dITP + H2O ⇌ H(+) + diphosphate(3-) + dIMP in the intracellular. 2'-Deoxyinosine-5'-triphosphate pyrophosphohydrolase (EC 3.6.1.-, 3.6.1.19), encoded by KTR9_1475 or KTR9_1904.
- 5-phosphoribosyl diphosphate + 5-amino-4-imidazolecarboxyamide ⇌ diphosphate(3-) + 5-amino-1-(5-phospho-D-ribosyl)imidazole-4-carboxamide(2-) in the intracellular. 1-(5'-Phosphoribosyl)-5-amino-4-imidazolecarboxamide:pyrophosphate phosphoribosyltransferase (EC 2.4.2.7), encoded by KTR9_2224.
- (2S)-2-[5-amino-1-(5-O-phosphonato-beta-D-ribosyl)imidazole-4-carboxamido]succinate ⇌ 5-amino-1-(5-phospho-D-ribosyl)imidazole-4-carboxamide(2-) + fumarate(2-) in the intracellular. 1-(5'-Phosphoribosyl)-5-amino-4-(N-succinocarboxamide)-imidazole AMP-lyase (EC 4.3.2.2), encoded by KTR9_0753.
- H(+) + GTP + ADP ⇌ ATP + GDP(2-) in the intracellular. ATP:GDP phosphotransferase (EC 2.7.4.6, 2.7.4.8), encoded by KTR9_1985 or KTR9_2558 or KTR9_2937 or KTR9_3150.
- H2O + hypoxanthine + NAD(+) ⇌ H(+) + NADH(2-) + 9H-xanthine in the intracellular. hypoxanthine:NAD+ oxidoreductase (EC 1.1.1.204, 1.17.1.4), encoded by KTR9_1748 or KTR9_1749 or KTR9_1750.
- H(+) + NADH(2-) + 7,9-dihydro-1H-purine-2,6,8(3H)-trione ⇌ 9H-xanthine + H2O + NAD(+) in the intracellular. xanthine:NAD+ oxidoreductase (EC 1.1.1.204, 1.17.1.4), encoded by KTR9_1748 or KTR9_1749 or KTR9_1750.
- H(+) + NADH(2-) + dioxygen + 7,9-dihydro-1H-purine-2,6,8(3H)-trione ⇌ 5-hydroxyisouric acid + H2O + NAD(+) in the intracellular. urate,NADH:oxygen oxidoreductase (5-hydroxyisourate forming) (EC 1.14.13.113), encoded by KTR9_3334.
- H(+) + 5-hydroxy-2-oxo-4-ureido-2,5-dihydro-1H-imidazole-5-carboxylate ⇌ 5-hydroxyisouric acid + H2O in the intracellular. 5-hydroxyisourate amidohydrolase (EC 3.5.2.17), encoded by KTR9_1744.
- H2O + dioxygen + 7,9-dihydro-1H-purine-2,6,8(3H)-trione ⇌ 5-hydroxyisouric acid + hydrogen peroxide in the intracellular. Urate:oxygen oxidoreductase (EC 1.7.3.3), encoded by KTR9_3334.
- 9H-xanthine + alpha-D-ribose 1-phosphate(2-) ⇌ xanthosine + phosphate in the intracellular. Xanthosine:orthophosphate ribosyltransferase (EC 2.4.2.-, 2.4.2.1), encoded by KTR9_1720.
- H2O + hypoxanthine + dioxygen ⇌ 9H-xanthine + hydrogen peroxide in the intracellular. Hypoxanthine:oxygen oxidoreductase (EC 1.17.1.4, 1.17.3.2, 1.2.3.11), encoded by KTR9_1748 or KTR9_1749 or KTR9_1750.
- hydrogen peroxide + 7,9-dihydro-1H-purine-2,6,8(3H)-trione ⇌ 9H-xanthine + H2O + dioxygen in the intracellular. Xanthine:oxygen oxidoreductase (EC 1.17.3.2), encoded by KTR9_1748 or KTR9_1749 or KTR9_1750.
- H(+) + AMP + 5-phosphoribosyl diphosphate ⇌ ATP + D-ribose 5-phosphate in the intracellular. ATP:D-ribose-5-phosphate diphosphotransferase (EC 2.7.6.1), encoded by KTR9_1459.
- alpha-D-ribose 1-phosphate(2-) ⇌ D-ribose 5-phosphate in the intracellular. D-Ribose 1,5-phosphomutase (EC 5.4.2.2, 5.4.2.7), encoded by KTR9_3478.
- H2O + ADP-D-ribose ⇌ 2 H(+) + AMP + D-ribose 5-phosphate in the intracellular. ADP-ribose ribophosphohydrolase (EC 3.6.1.-, 3.6.1.13, 3.6.1.21, 3.6.1.53), encoded by KTR9_2698.
- H(+) + (2S)-2-[5-amino-1-(5-O-phosphonato-beta-D-ribosyl)imidazole-4-carboxamido]succinate + ADP + phosphate ⇌ ATP + L-aspartate(1-) + 5-amino-1-(5-phosphonato-D-ribosyl)imidazole-4-carboxylate in the intracellular. 1-(5-Phosphoribosyl)-5-amino-4-carboxyimidazole:L-aspartate ligase (ADP-forming) (EC 6.3.2.6), encoded by KTR9_0755.
- 5-amino-1-(5-phosphonato-D-ribosyl)imidazole-4-carboxylate ⇌ 5-carboxylatoamino-1-(5-O-phosphonato-D-ribosyl)imidazole(3-) in the intracellular. 5-carboxyamino-1-(5-phospho-D-ribosyl)imidazole carboxymutase (EC 5.4.99.18), encoded by KTR9_1785.
- ATP + ADP ⇌ ATP + ADP in the intracellular. ATP:ADP phosphatransferase (EC 2.4.2.12, 2.7.4.6, 3.6.4.10), encoded by KTR9_1985 or KTR9_2558 or KTR9_2937 or KTR9_3150.
- AMP + ATP ⇌ 2 ADP in the intracellular. ATP:AMP phosphotransferase (EC 2.7.4.3), encoded by KTR9_3649.
- H(+) + AMP + ADP ⇌ adenosine + ATP in the intracellular. ATP:adenosine 5'-phosphotransferase (EC 2.7.1.20, 2.7.1.74), encoded by KTR9_3056.
- adenosine + phosphate ⇌ adenine + alpha-D-ribose 1-phosphate(2-) in the intracellular. Adenosine:phosphate alpha-D-ribosyltransferase (EC 2.4.2.1, 2.4.2.28), encoded by KTR9_1720.
- adenine + 2-deoxy-alpha-D-ribose 1-phosphate(2-) ⇌ 2'-deoxyadenosine + phosphate in the intracellular. Deoxyadenosine:orthophosphate ribosyltransferase (EC 2.4.2.1, 2.4.2.4), encoded by KTR9_1720.
- H2O + adenosine ⇌ adenine + beta-D-ribose in the intracellular. Adenosine ribohydrolase (EC 3.2.2.1, 3.2.2.7, 3.2.2.8), encoded by KTR9_1720.
- guanine + alpha-D-ribose 1-phosphate(2-) ⇌ guanosine + phosphate in the intracellular. guanosine:phosphate alpha-D-ribosyltransferase (EC 2.4.2.1, 2.4.2.15), encoded by KTR9_1720.
- adenosine + phosphate ⇌ AMP + H2O in the intracellular. Adenosine 5'-monophosphate phosphohydrolase (EC 3.1.3.1, 3.1.3.2, 3.1.3.31, 3.1.3.5, 3.1.3.6, 3.6.1.11, 3.6.1.5, 3.6.1.9), encoded by KTR9_3056.
- H(+) + ATP + IDP ⇌ ITP(3-) + ADP in the intracellular. ATP:IDP phosphotransferase (EC 2.7.4.6), encoded by KTR9_1985.
- 2 H(+) + guanosine 3',5'-bis(diphosphate) + phosphate ⇌ H(+) + guanosine 3'-diphosphate 5'-triphosphate + H2O in the intracellular. guanosine 3'-diphosphate 5'-triphosphate 5'-phosphohydrolase (EC 3.6.1.11, 3.6.1.40), encoded by KTR9_0900 or KTR9_1492.
- H(+) + AMP + guanosine 3'-diphosphate 5'-triphosphate ⇌ ATP + GTP in the intracellular. ATP:GTP 3'-diphosphotransferase (EC 2.7.6.5), encoded by KTR9_2225.
- dIDP + ATP ⇌ dITP + ADP in the intracellular. ATP:dIDP phosphotransferase (EC 2.7.4.6), encoded by KTR9_1985.

Genes: KTR9_2558, KTR9_2937, KTR9_3150, KTR9_1985, KTR9_1562, KTR9_4153, KTR9_1459, KTR9_3478, KTR9_3328, KTR9_3329, KTR9_4385, KTR9_1121, KTR9_0846, KTR9_0746, KTR9_1281, KTR9_1282, KTR9_0847, KTR9_0753, KTR9_0755, KTR9_2087, KTR9_1011, KTR9_1012, KTR9_2261, KTR9_3636, KTR9_0003, KTR9_0355, KTR9_0439, KTR9_2767, KTR9_2987, KTR9_3041, KTR9_3220, KTR9_3649, KTR9_3980, KTR9_3056, KTR9_2224, KTR9_1713, KTR9_1720, KTR9_1666, KTR9_1667, KTR9_2639, KTR9_1672, KTR9_3946, KTR9_2260, KTR9_1107, KTR9_2632, KTR9_2633, KTR9_2634, KTR9_1744, KTR9_0900, KTR9_1492, KTR9_2225, KTR9_0833, KTR9_0834, KTR9_1485, KTR9_1486, KTR9_3165, KTR9_0835, KTR9_1236, KTR9_1748, KTR9_1749, KTR9_1750, KTR9_0760, KTR9_0761, KTR9_0838, KTR9_1475, KTR9_1904, KTR9_3141, KTR9_2698, KTR9_1784, KTR9_1785, KTR9_1745, KTR9_3334